Sulfur metabolism - Arthrobacter sp. PAMC25564
KEGG pathway artp00920
Organism: Arthrobacter sp. PAMC25564 (Prokaryotes > Bacteria > Actinomycetota > Arthrobacter)
Projected from a reference pathway through KEGG orthologs, so not all of it need apply to this organism.
Class: Metabolism > Energy metabolism

Sulfur is an essential element for life and the metabolism of organic sulfur compounds plays an important role in the global sulfur cycle. Sulfur occurs in various oxidation states ranging from +6 in sulfate to -2 in sulfide (H2S). Sulfate reduction can occur in both an energy consuming assimilatory pathway and an energy producing dissimilatory pathway. The assimilatory pathway, which is found in a wide range of organisms, produces reduced sulfur compounds for the biosynthesis of S-containing amino acids and does not lead to direct excretion of sulfide. In the dissimilatory pathway, which is restricted to obligatory anaerobic bacterial and archaeal lineages, sulfate (or sulfur) is the terminal electron acceptor of the respiratory chain producing large quantities of inorganic sulfide. Both pathways start from the activation of sulfate by reaction with ATP to form adenylyl sulfate (APS). In the assimilatory pathway APS is converted to 3'-phosphoadenylyl sulfate (PAPS) and then reduced to sulfite, and sulfite is further reduced to sulfide by the assimilatory sulfite reductase. In the dissimilatory pathway APS is directly reduced to sulfite, and sulfite is further reduced to sulfide by the dissimilatory sulfite reductase. The capacity for oxidation of sulfur is quite widespread among bacteria and archaea, comprising phototrophs and chemolithoautotrophs. The SOX (sulfur-oxidation) system is a well-known sulfur oxidation pathway and is found in both photosynthetic and non-photosynthetic sulfur-oxidizing bacteria. Green sulfur bacteria and purple sulfur bacteria carry out anoxygenic photosynthesis with reduced sulfur compounds such as sulfide and elemental sulfur, as well as thiosulfate (in some species with the SOX system), as the electron donor for photoautotrophic growth. In some chemolithoautotrophic sulfur oxidizers (such as Thiobacillus denitrificans), it has been suggested that dissimilatory sulfur reduction enzymes operate in the reverse direction, forming a sulfur oxidation pathway from sulfite to APS and then to sulfate.

[Cysteine biosynthesis, serine => cysteine (module M00021, complete in this genome)]
Step 1: L-Serine => O-Acetyl-L-serine. L-Serine + Acetyl-CoA <=> O-Acetyl-L-serine + CoA (R00586, EC 2.3.1.30). Catalysed by serine O-acetyltransferase: cysE (E5206_10320).
Step 2: O-Acetyl-L-serine + Hydrogen sulfide => L-Cysteine. O-Acetyl-L-serine + Hydrogen sulfide <=> L-Cysteine + Acetate (R00897, EC 2.5.1.47). Catalysed by cysteine synthase: cysK (E5206_10325).

[Assimilatory sulfate reduction, sulfate => H2S (module M00176, partly present)]
Step 1: Sulfate <=> Adenylyl sulfate. ATP + Sulfate <=> Diphosphate + Adenylyl sulfate (R00529, EC 2.7.7.4). Catalysed by sulfate adenylyltransferase subunit 1: E5206_06390; sulfate adenylyltransferase subunit 2: cysD (E5206_06385).
Step 2: Adenylyl sulfate => 3'-Phosphoadenylyl sulfate. Reaction R00509. No gene is listed for this step.
Step 3: 3'-Phosphoadenylyl sulfate => Sulfite. Thioredoxin + 3'-Phosphoadenylyl sulfate <=> Thioredoxin disulfide + Sulfite + Adenosine 3',5'-bisphosphate (R02021, EC 1.8.4.8). Catalysed by phosphoadenosine phosphosulfate reductase: E5206_06380.
Step 4: Sulfite <=> Hydrogen sulfide. Hydrogen sulfide + 6 Oxidized ferredoxin + 3 H2O <=> Sulfite + 6 Reduced ferredoxin + 6 H+ (R00859, EC 1.8.7.1). Catalysed by sulfite reductase (ferredoxin): E5206_06375.

[Further reactions]
  O-Succinyl-L-homoserine + Hydrogen sulfide => Succinate + L-Homocysteine. O-Succinyl-L-homoserine + Hydrogen sulfide <=> L-Homocysteine + Succinate (R01288, EC 2.5.1.48, 2.5.1.-). Catalysed by cystathionine gamma-synthase: E5206_00005, E5206_06680; O-succinylhomoserine sulfhydrylase: E5206_04415.
  Thiosulfate => Sulfite. Thiosulfate + Cyanide ion <=> Sulfite + Thiocyanate (R01931, EC 2.8.1.1). Catalysed by thiosulfate/3-mercaptopyruvate sulfurtransferase: E5206_08715, E5206_11755, E5206_15145.
  L-Homoserine => O-Succinyl-L-homoserine. Succinyl-CoA + L-Homoserine <=> CoA + O-Succinyl-L-homoserine (R01777, EC 2.3.1.46). Catalysed by homoserine O-acetyltransferase/O-succinyltransferase: E5206_16780.
  Alkanesulfonate => Sulfite. Alkanesulfonate + Reduced FMN + Oxygen <=> Aldehyde + FMN + Sulfite + H2O (R07210, EC 1.14.14.5). Catalysed by FMN reductase: E5206_03400.
  Dimethyl sulfone => Methanesulfonic acid. Dimethyl sulfone + 2 Reduced FMN + 2 Oxygen <=> Methanesulfonic acid + Formaldehyde + 2 FMN + 2 H2O (R10203, EC 1.14.14.35). Catalysed by dimethylsulfone monooxygenase: sfnG (E5206_00930).
  Methanesulfonic acid => Sulfite. Methanesulfonic acid + Reduced FMN + Oxygen <=> FMN + Sulfite + H2O + Formaldehyde (R10206, EC 1.14.14.34, 1.14.14.5). Catalysed by FMN reductase: E5206_03400.

[Other genes on the map]
  E5206_06400: ABC transporter substrate-binding protein [K15553]
  E5206_18155: ABC transporter substrate-binding protein [K15553]
  E5206_06410: ABC transporter permease [K15554]
  E5206_18160: ABC transporter permease [K15554]
  E5206_06405: ABC transporter ATP-binding protein [K15555; EC 7.6.2.14]
  E5206_18165: ABC transporter ATP-binding protein [K15555; EC 7.6.2.14]

[Compounds on the reference map, across all species]
Acetate; Succinate; 3'-Phosphoadenylyl sulfate; Adenosine 3',5'-bisphosphate; Sulfate; L-Serine; L-Methionine; Acetaldehyde; Sulfur; Sulfite; L-Cysteine; L-Homocysteine; Adenylyl sulfate; Taurine; L-Homoserine; Hydrogen sulfide; Thiosulfate; Methanethiol; Acrylic acid; Dimethyl sulfide; Propenoyl-CoA; O-Acetyl-L-serine; 3-Hydroxypropanoate; O-Succinyl-L-homoserine; 4-Methylthio-2-oxobutanoic acid; Trithionate; Tetrathionate; S-Methyl-L-methionine; 2-(Methylthio)ethanesulfonate; S,S-Dimethyl-beta-propiothetin; 3-(Methylthio)propanoate; Dimethyl sulfone; Dimethyl sulfoxide; Methanesulfonic acid; Alkanesulfonate; S-Sulfanylglutathione; Polysulfide; 3-(Methylthio)propanoyl-CoA; 3-(Methylthio)acryloyl-CoA; (2R)-2-Hydroxy-4-(methylsulfanyl)butanoate; (2R)-4-(Dimethylsulfaniumyl)-2-hydroxybutanoate; Protein-trisulfide; 3-Aminopropyl(dimethyl)sulfanium; 3-Dimethylsulfoniopropionaldehyde

[Modules complete in this genome]
  Cysteine biosynthesis, serine => cysteine (M00021)

[Related pathways]
  Glycine, serine and threonine metabolism; Cysteine and methionine metabolism; Propanoate metabolism; Methane metabolism; Other carbon fixation pathways
